EMBL GEMs Amycolatopsis methanolica 239: Lysine metabolism
Organism: Amycolatopsis methanolica 239
6 reactions and 7 genes.
The model file names no subsystems; reactions are grouped by the subsystem or pathway that their identifiers have in BiGG, VMH, KEGG or MetaCyc, so a group may be only a fragment of its pathway.

- L-Lysine + O2 → CO2 + H+ + H2O + 5-Aminopentanamide in the cytosol. Lysine oxygenase (EC 1.13.12.2), no gene assigned.
- H2O + 5-Aminopentanamide → 5-Aminopentanoate + Ammonia in the cytosol. APENTAMAH (EC 3.5.1.30), encoded by WP_017982572.1.
- 2-Oxoglutarate + 5-Aminopentanoate ⇌ L-Glutamate + 5-Oxopentanoate in the cytosol. 5-aminopentanoate:2-oxoglutarate aminotransferase (EC 2.6.1.48), encoded by WP_017984641.1.
- H2O + NAD+ + 5-Oxopentanoate → 2 H+ + NADH + Glutarate in the cytosol. Glutarate-semialdehyde:NAD+ oxidoreductase (EC 1.2.1.20), encoded by WP_017982808.1 or WP_017984640.1 or WP_017984955.1 or WP_017985575.1.
- ATP + CoA + Glutarate → ADP + Phosphate + Glutaryl-CoA in the cytosol. Glutaryl-CoA synthetase (EC 6.2.1.6), no gene assigned.
- FAD + H+ + Glutaryl-CoA → Crotonoyl-CoA + CO2 + FADH2 in the cytosol. Glutaryl-CoA dehydrogenase (citosol) (EC 1.3.99.7), encoded by WP_017987715.1.

Genes: WP_017982572.1, WP_017984641.1, WP_017987715.1, WP_017982808.1, WP_017984640.1, WP_017984955.1, WP_017985575.1